DTDP-L-rhamnose biosynthesis in Salmonella enterica subsp. enterica serovar Typhimurium str. SL1344

Class: Carbohydrate biosynthesis. Proteins placed by automatic annotation (unreviewed entries).

Member: dTDP-4-dehydrorhamnose 3,5-epimerase (EC 5.1.3.13). Genes: rfbC (SL1344_2071, A0A0H3NEP5)
  dTDP-4-dehydro-6-deoxy-alpha-D-glucose = dTDP-4-dehydro-beta-L-rhamnose [RHEA:16969]
Member: dTDP-4-dehydrorhamnose reductase (EC 1.1.1.133). Genes: rfbD (SL1344_2073, A0A0H3NIN4)
  dTDP-beta-L-rhamnose + NADP(+) = dTDP-4-dehydro-beta-L-rhamnose + NADPH + H(+) [RHEA:21796]
